Pathway: Citrate cycle (TCA cycle) - Shewanella psychrophila
KEGG pathway spsw00020
Organism: Shewanella psychrophila (Prokaryotes > Bacteria > other Gammaproteobacteria > Shewanella)
The steps and any description are KEGG's general ones. This genome's genes are matched to them by orthology.
Class: Metabolism > Carbohydrate metabolism

[Citrate cycle (TCA cycle, Krebs cycle) (module M00009, complete in this genome)]
1. Acetyl-CoA + Oxaloacetate <=> Citrate. Citrate + CoA <=> Acetyl-CoA + H2O + Oxaloacetate (R00351, EC 2.3.3.1, 2.3.3.5). Catalysed by citrate synthase: Sps_01633; 2-methylcitrate synthase: Sps_02028.
2. Citrate <=> Isocitrate. Citrate <=> cis-Aconitate + H2O (R01325, EC 4.2.1.3). Catalysed by aconitate hydratase 2 / 2-methylisocitrate dehydratase: Sps_05371. Then: Isocitrate <=> cis-Aconitate + H2O (R01900, EC 4.2.1.3). Catalysed by aconitate hydratase 2 / 2-methylisocitrate dehydratase: Sps_05371. Alternatively: Citrate <=> Isocitrate (R01324, EC 4.2.1.3). Catalysed by aconitate hydratase 2 / 2-methylisocitrate dehydratase: Sps_05371.
3. Isocitrate => 2-Oxoglutarate. Isocitrate + NADP+ <=> Oxalosuccinate + NADPH + H+ (R01899, EC 1.1.1.42). Catalysed by isocitrate dehydrogenase: Sps_00563. Then: Oxalosuccinate <=> 2-Oxoglutarate + CO2 (R00268, EC 1.1.1.42). Catalysed by isocitrate dehydrogenase: Sps_00563. Alternatively: Isocitrate + NADP+ <=> 2-Oxoglutarate + CO2 + NADPH + H+ (R00267, EC 1.1.1.42). Catalysed by isocitrate dehydrogenase: Sps_00563. Alternatively: Isocitrate + NAD+ <=> 2-Oxoglutarate + CO2 + NADH + H+ (R00709, EC 1.1.1.41). Catalysed by isocitrate dehydrogenase (NAD+): Sps_02235.
4. 2-Oxoglutarate + Enzyme N6-(lipoyl)lysine => [Dihydrolipoyllysine-residue succinyltransferase] S-succinyldihydrolipoyllysine. 2-Oxoglutarate + Thiamin diphosphate <=> 3-Carboxy-1-hydroxypropyl-ThPP + CO2 (R00621, EC 1.2.4.2). Catalysed by 2-oxoglutarate dehydrogenase E1 component: Sps_01628. Then: 3-Carboxy-1-hydroxypropyl-ThPP + Enzyme N6-(lipoyl)lysine <=> [Dihydrolipoyllysine-residue succinyltransferase] S-succinyldihydrolipoyllysine + Thiamin diphosphate (R03316, EC 1.2.4.2). Catalysed by 2-oxoglutarate dehydrogenase E1 component: Sps_01628. Alternatively: 2-Oxoglutarate + Enzyme N6-(lipoyl)lysine <=> [Dihydrolipoyllysine-residue succinyltransferase] S-succinyldihydrolipoyllysine + CO2 (R01700, EC 1.2.4.2). Catalysed by 2-oxoglutarate dehydrogenase E1 component: Sps_01628.
5. [Dihydrolipoyllysine-residue succinyltransferase] S-succinyldihydrolipoyllysine <=> Succinyl-CoA + Enzyme N6-(dihydrolipoyl)lysine. Succinyl-CoA + Enzyme N6-(dihydrolipoyl)lysine <=> CoA + [Dihydrolipoyllysine-residue succinyltransferase] S-succinyldihydrolipoyllysine (R02570, EC 2.3.1.61). Catalysed by 2-oxoglutarate dehydrogenase E2 component (dihydrolipoamide succinyltransferase): Sps_01627.
6. Enzyme N6-(dihydrolipoyl)lysine <=> Enzyme N6-(lipoyl)lysine. Enzyme N6-(dihydrolipoyl)lysine + NAD+ <=> Enzyme N6-(lipoyl)lysine + NADH + H+ (R07618, EC 1.8.1.4). Catalysed by dihydrolipoyl dehydrogenase: Sps_05377.
7. Succinyl-CoA <=> Succinate. ATP + Succinate + CoA <=> ADP + Orthophosphate + Succinyl-CoA (R00405, EC 6.2.1.5). Catalysed by succinyl-CoA synthetase alpha subunit: Sps_01625; succinyl-CoA synthetase beta subunit: Sps_01626.
8. Succinate <=> Fumarate. Quinone + Succinate <=> Hydroquinone + Fumarate (R02164, EC 1.3.5.1). Catalysed by succinate dehydrogenase flavoprotein subunit: Sps_01630; succinate dehydrogenase iron-sulfur subunit: Sps_01629; succinate dehydrogenase cytochrome b subunit: Sps_01632.
9. Fumarate <=> (S)-Malate. (S)-Malate <=> Fumarate + H2O (R01082, EC 4.2.1.2). Catalysed by fumarate hydratase, class I: Sps_00759; fumarate hydratase, class II: Sps_05224.
10. (S)-Malate <=> Oxaloacetate. (S)-Malate + NAD+ <=> Oxaloacetate + NADH + H+ (R00342, EC 1.1.1.37). Catalysed by malate dehydrogenase: Sps_02697.

[Modules complete in this genome]
* Citrate cycle, first carbon oxidation, oxaloacetate => 2-oxoglutarate (M00010)
* Citrate cycle, second carbon oxidation, 2-oxoglutarate => oxaloacetate (M00011)
* Gluconeogenesis, oxaloacetate => fructose-6P (M00003)
* Citrate cycle (TCA cycle, Krebs cycle) (M00009)
* Pyruvate oxidation, pyruvate => acetyl-CoA (M00307)
* Methylcitrate cycle (M00982)
